Inorganic Ion Transport and Metabolism in Polycyclovorans algicola TG408
Subsystem of EMBL GEMs Polycyclovorans algicola TG408, a genome-scale metabolic model of Polycyclovorans algicola TG408. It holds 26 reactions and 19 genes.
The model file names no subsystems; reactions are grouped by the subsystem or pathway that their identifiers have in BiGG, VMH, KEGG or MetaCyc, so a group may be only a fragment of its pathway.

reaction | equation | compartment | EC | gene rule | PMID
CAt6pp: Calcium / sodium antiporter (1:1) | Calcium [cytosol] + Sodium [periplasm] <=> Sodium [cytosol] + Calcium [periplasm] | several | - | WP_029889611.1 | -
CLt3_2pp: Chloride transport out via proton antiport (2:1) (periplasm) | H+ [cytosol] + 2 Chloride [periplasm] => 2 Chloride [cytosol] + H+ [periplasm] | several | - | - | -
COBALT2t3pp: Cobalt (Co+2) transport out via proton antiport (periplasm) | Co2+ [cytosol] + H+ [periplasm] => H+ [cytosol] + Co2+ [periplasm] | several | - | WP_029890931.1 | -
CU1Opp: Cuprous Oxidase (Cu+1) | 4 Cu+ + 4 H+ + O2 => 4 Cu2+ + 2 H2O | periplasm | 1.16.3 | WP_084155059.1 | -
CU2tpp: Copper transport in via permease (no H+) | Cu2+ [periplasm] => Cu2+ [cytosol] | several | - | - | -
FE2abcpp: Iron (II) transport via ABC system (periplasm) | ATP [cytosol] + H2O [cytosol] + Fe2+ [periplasm] => ADP [cytosol] + Fe2+ [cytosol] + H+ [cytosol] + Phosphate [cytosol] | several | - | WP_084154718.1 | -
FEENTERabcpp: Fe-enterobactin transport via ABC system (periplasm) | ATP [cytosol] + H2O [cytosol] + Fe-enterobactin [periplasm] => ADP [cytosol] + Fe-enterobactin [cytosol] + H+ [cytosol] + Phosphate [cytosol] | several | 3.6.3.34 | - | -
FEENTERR2: Fe-enterobactin reduction (Fe(III)-unloading) | 2 Fe-enterobactin + Reduced FMN => 2 Enterochelin + 2 Fe2+ + FMN + 2 H+ | cytosol | - | - | -
FEENTERtex: Enterochelin transport (secretion periplasm) | Enterochelin [periplasm] + H+ [periplasm] => H+ [cytosol] + Enterochelin [extracellular space] | several | - | WP_029890478.1 | -
FEROpp: Ferroxidase | 4 Fe2+ + 4 H+ + O2 => 4 Fe3+ + 2 H2O | periplasm | 1.16.3.1 | WP_084155059.1 | -
FE3abcpp: Iron (III) transport via ABC system (periplasm to cytoplasm) | ATP [cytosol] + H2O [cytosol] + Fe3+ [periplasm] => ADP [cytosol] + Fe3+ [cytosol] + H+ [cytosol] + Phosphate [cytosol] | several | 3.6.3.30 | WP_029889621.1 and WP_029891701.1 and WP_052378942.1 | -
MN2t3pp: Manganese (Mn+2) transport out via proton antiport (periplasm) | Mn2+ [cytosol] + H+ [periplasm] => H+ [cytosol] + Mn2+ [periplasm] | several | - | WP_029890931.1 | -
NAt3pp: Sodium transport out via proton antiport (cytoplasm to periplasm) | Sodium [cytosol] + H+ [periplasm] => H+ [cytosol] + Sodium [periplasm] | several | - | WP_029888694.1 or WP_029891003.1 | -
NH4tpp: Ammonia reversible transport (periplasm) | Ammonium [periplasm] <=> Ammonium [cytosol] | several | - | WP_029889338.1 (can also be spontaneous) | -
NI2t3pp: Nickle (Ni+2) transport out via proton antiport (periplasm) | Nickel [cytosol] + H+ [periplasm] => H+ [cytosol] + Nickel [periplasm] | several | - | WP_029890931.1 | -
O2tpp: O2 transport via diffusion (periplasm) | O2 [periplasm] <=> O2 [cytosol] | several | - | none (spontaneous) | -
PIuabcpp: Phosphate transport via ABC system (uptake, periplasm) | ATP [cytosol] + H2O [cytosol] + Phosphate [periplasm] => ADP [cytosol] + H+ [cytosol] + 2 Phosphate [cytosol] | several | 3.6.3.27 | WP_029889793.1 and WP_029889795.1 and WP_029889797.1 and WP_052378582.1 | -
SALCHS4FEabcpp: Salmochelin S4 Fe III transport via ABC system periplasm | ATP [cytosol] + H2O [cytosol] + Salmochelin-S4-Fe-III [periplasm] => ADP [cytosol] + H+ [cytosol] + Phosphate [cytosol] + Salmochelin-S4-Fe-III [cytosol] | several | - | - | -
SALCHS4FER2: Salmochelin S4 Fe III reduction Fe III unloading | Reduced FMN + 2 Salmochelin-S4-Fe-III => 2 Fe2+ + FMN + 2 H+ + 2 Salmochelin-S4 | cytosol | - | - | -
SALCHS4tex: Salmochelin S4 transport secretion periplasm | H+ [periplasm] + Salmochelin-S4 [periplasm] => H+ [cytosol] + Salmochelin-S4 [extracellular space] | several | - | - | -
SO4t2pp: Sulfate transport in via proton symport (periplasm to cytoplasm) | H+ [periplasm] + Sulfate [periplasm] => H+ [cytosol] + Sulfate [cytosol] | several | - | - | -
ZN2t3pp: Zinc (Zn+2) transport out via proton antiport (periplasm) | Zinc [cytosol] + H+ [periplasm] => H+ [cytosol] + Zinc [periplasm] | several | - | WP_029890931.1 | -
CD2t3pp: Cadmium (Cd+2) transport out via proton antiport (periplasm) | Cadmium [cytosol] + H+ [periplasm] => H+ [cytosol] + Cadmium [periplasm] | several | - | WP_029890931.1 | -
CD2tpp: Cadmium (+2) transport in via permease (no H+) | Cadmium [periplasm] => Cadmium [cytosol] | several | - | - | -
Kt2pp: Potassium transport in via proton symport (periplasm) | H+ [periplasm] + Potassium [periplasm] => H+ [cytosol] + Potassium [cytosol] | several | - | WP_029889454.1 or (WP_029889454.1 and WP_052378516.1) | -
Kt3pp: Potassium transport out via proton antiport (periplasm) | Potassium [cytosol] + H+ [periplasm] => H+ [cytosol] + Potassium [periplasm] | several | - | WP_029888694.1 or WP_029889522.1 or WP_029890922.1 | -